# Lysine degradation - Thermoanaerobacter pseudethanolicus
KEGG pathway tpd00310
Organism: Thermoanaerobacter pseudethanolicus (Prokaryotes > Bacteria > Clostridia > Thermoanaerobacter)
The steps and any description are KEGG's general ones. This genome's genes are matched to them by orthology.
Class: Metabolism > Amino acid metabolism

Reactions
* Enzyme N6-(dihydrolipoyl)lysine => Enzyme N6-(lipoyl)lysine. Enzyme N6-(dihydrolipoyl)lysine + NAD+ <=> Enzyme N6-(lipoyl)lysine + NADH + H+ (R07618, EC 1.8.1.4). Catalysed by dihydrolipoyl dehydrogenase: Teth39_0785, Teth39_1986.
* Cadaverine => 5-Aminopentanal. Cadaverine + 2-Oxoglutarate <=> 5-Aminopentanal + L-Glutamate (R12214, EC 2.6.1.82). Catalysed by putrescine aminotransferase: Teth39_0327.
* (2R,5S)-2,5-Diaminohexanoate <=> 2-Amino-5-oxohexanoate. (2R,5S)-2,5-Diaminohexanoate + H2O + NAD+ <=> 2-Amino-5-oxohexanoate + Ammonia + NADH + H+ (R04687, EC 1.4.1.12). Catalysed by 2,4-diaminopentanoate dehydrogenase: Teth39_1040.
* (2R,5S)-2,5-Diaminohexanoate <=> 2-Amino-5-oxohexanoate. (2R,5S)-2,5-Diaminohexanoate + H2O + NADP+ <=> 2-Amino-5-oxohexanoate + Ammonia + NADPH + H+ (R04688, EC 1.4.1.12). Catalysed by 2,4-diaminopentanoate dehydrogenase: Teth39_1040.
